RNA processing > RNA modification > N6-threonylcarbamoylation > KEOPS/EKC threonylcarbamoyl-AMP synthase complex > component CGI121
Aegilops tauschii, MapMan bin assignment (PLAZA 5.0)

Identifier: 16.5.2.2.3
Parent bin: RNA processing > RNA modification > N6-threonylcarbamoylation > KEOPS/EKC threonylcarbamoyl-AMP synthase complex

Genes assigned to this bin (2):
- AET3Gv20121900
- AET3Gv20123300
